Glycine biosynthesis in Candidatus Glomeribacter gigasporarum BEG34

Class: Amino-acid biosynthesis. Proteins placed by automatic annotation (unreviewed entries).

Sub-pathway: glycine from L-serine
Step 1 of 1: glycine hydroxymethyltransferase (EC 2.1.2.1). Genes: glyA (CAGGBEG34_280052, G2JAA6)
  (6R)-5,10-methylene-5,6,7,8-tetrahydrofolate + glycine + H2O = (6S)-5,6,7,8-tetrahydrofolate + L-serine [RHEA:15481]
